Siroheme biosynthesis in Streptomyces chartreusis NRRL 3882

Class: Porphyrin-containing compound metabolism. Proteins placed by automatic annotation (unreviewed entries).

Sub-pathway: sirohydrochlorin from precorrin-2
Step 1 of 1: precorrin-2 dehydrogenase (EC 1.3.1.76). Genes: sumT (SCNRRL3882_6542, A0A2N9BIB7)
  precorrin-2 + NAD(+) = sirohydrochlorin + NADH + 2 H(+) [RHEA:15613]
